Organism: Amaranthus hypochondriacus
Source: PlantRegMap
Method: promoter scan with the factor's binding motif, no further support

Genes with the motif in their promoter (325):
AHYPO_000182, AHYPO_000187, AHYPO_000212, AHYPO_000215, AHYPO_000309, AHYPO_000390, AHYPO_000417, AHYPO_000545, AHYPO_000604, AHYPO_000726, AHYPO_000778, AHYPO_001039, AHYPO_001080, AHYPO_001130, AHYPO_001215, AHYPO_001238, AHYPO_001313, AHYPO_001356, AHYPO_001420, AHYPO_001494, AHYPO_001774, AHYPO_001801, AHYPO_001837, AHYPO_001941, AHYPO_001988,
AHYPO_002063, AHYPO_002101, AHYPO_002110, AHYPO_002169, AHYPO_002465, AHYPO_002548, AHYPO_002554, AHYPO_002735, AHYPO_002770, AHYPO_002896, AHYPO_003084, AHYPO_003141, AHYPO_003142, AHYPO_003146, AHYPO_003150, AHYPO_003156, AHYPO_003230, AHYPO_003301, AHYPO_003326, AHYPO_003354, AHYPO_003427, AHYPO_003447, AHYPO_003520, AHYPO_003733, AHYPO_003786,
AHYPO_003838, AHYPO_003874, AHYPO_003908, AHYPO_003998, AHYPO_004021, AHYPO_004050, AHYPO_004062, AHYPO_004094, AHYPO_004100, AHYPO_004115, AHYPO_004173, AHYPO_004240, AHYPO_004280, AHYPO_004344, AHYPO_004355, AHYPO_004356, AHYPO_004389, AHYPO_004508, AHYPO_004567, AHYPO_004590, AHYPO_004728, AHYPO_004768, AHYPO_004789, AHYPO_004899, AHYPO_004965,
AHYPO_005009, AHYPO_005035, AHYPO_005043, AHYPO_005077, AHYPO_005368, AHYPO_005399, AHYPO_005559, AHYPO_005584, AHYPO_005652, AHYPO_005655, AHYPO_005796, AHYPO_005808, AHYPO_005865, AHYPO_005900, AHYPO_005975, AHYPO_006155, AHYPO_006184, AHYPO_006311, AHYPO_006594, AHYPO_006717, AHYPO_006756, AHYPO_006797, AHYPO_006855, AHYPO_006940, AHYPO_006949,
AHYPO_006977, AHYPO_007023, AHYPO_007213, AHYPO_007441, AHYPO_007519, AHYPO_007632, AHYPO_007711, AHYPO_007776, AHYPO_007788, AHYPO_007914, AHYPO_007948, AHYPO_007955, AHYPO_007966, AHYPO_008032, AHYPO_008056, AHYPO_008060, AHYPO_008151, AHYPO_008177, AHYPO_008245, AHYPO_008334, AHYPO_008388, AHYPO_008460, AHYPO_008537, AHYPO_008563, AHYPO_008617,
AHYPO_008682, AHYPO_008823, AHYPO_008838, AHYPO_008978, AHYPO_008984, AHYPO_009161, AHYPO_009237, AHYPO_009326, AHYPO_009348, AHYPO_009358, AHYPO_009395, AHYPO_009397, AHYPO_009519, AHYPO_009756, AHYPO_009788, AHYPO_009806, AHYPO_009930, AHYPO_010031, AHYPO_010464, AHYPO_010704, AHYPO_010713, AHYPO_010993, AHYPO_010995, AHYPO_011018, AHYPO_011031,
AHYPO_011050, AHYPO_011063, AHYPO_011094, AHYPO_011177, AHYPO_011186, AHYPO_011187, AHYPO_011302, AHYPO_011340, AHYPO_011470, AHYPO_011642, AHYPO_011643, AHYPO_011645, AHYPO_011755, AHYPO_011772, AHYPO_011872, AHYPO_012046, AHYPO_012088, AHYPO_012113, AHYPO_012125, AHYPO_012156, AHYPO_012228, AHYPO_012266, AHYPO_012312, AHYPO_012387, AHYPO_012394,
AHYPO_012400, AHYPO_012443, AHYPO_012661, AHYPO_012677, AHYPO_012783, AHYPO_012983, AHYPO_013022, AHYPO_013122, AHYPO_013125, AHYPO_013249, AHYPO_013315, AHYPO_013451, AHYPO_013477, AHYPO_013576, AHYPO_013588, AHYPO_013617, AHYPO_013741, AHYPO_013764, AHYPO_013846, AHYPO_013891, AHYPO_013961, AHYPO_013967, AHYPO_014039, AHYPO_014086, AHYPO_014094,
AHYPO_014284, AHYPO_014412, AHYPO_014416, AHYPO_014448, AHYPO_014532, AHYPO_014713, AHYPO_014898, AHYPO_014914, AHYPO_014917, AHYPO_014946, AHYPO_014974, AHYPO_015070, AHYPO_015094, AHYPO_015178, AHYPO_015246, AHYPO_015398, AHYPO_015405, AHYPO_015449, AHYPO_015467, AHYPO_015481, AHYPO_015482, AHYPO_015488, AHYPO_015523, AHYPO_015756, AHYPO_015960,
AHYPO_015970, AHYPO_016013, AHYPO_016081, AHYPO_016197, AHYPO_016232, AHYPO_016427, AHYPO_016441, AHYPO_016515, AHYPO_016553, AHYPO_016644, AHYPO_016692, AHYPO_017108, AHYPO_017145, AHYPO_017193, AHYPO_017271, AHYPO_017316, AHYPO_017407, AHYPO_017515, AHYPO_017565, AHYPO_017677, AHYPO_017679, AHYPO_017752, AHYPO_017846, AHYPO_018038, AHYPO_018044,
AHYPO_018062, AHYPO_018073, AHYPO_018096, AHYPO_018105, AHYPO_018130, AHYPO_018153, AHYPO_018291, AHYPO_018359, AHYPO_018393, AHYPO_018399, AHYPO_018559, AHYPO_018597, AHYPO_018657, AHYPO_018674, AHYPO_018697, AHYPO_018834, AHYPO_018843, AHYPO_018975, AHYPO_019105, AHYPO_019141, AHYPO_019249, AHYPO_019540, AHYPO_019661, AHYPO_019961, AHYPO_019963,
AHYPO_019977, AHYPO_019982, AHYPO_020113, AHYPO_020138, AHYPO_020185, AHYPO_020241, AHYPO_020274, AHYPO_020296, AHYPO_020372, AHYPO_020383, AHYPO_020407, AHYPO_020469, AHYPO_020544, AHYPO_020609, AHYPO_020657, AHYPO_020868, AHYPO_020971, AHYPO_021015, AHYPO_021046, AHYPO_021112, AHYPO_021204, AHYPO_021250, AHYPO_021328, AHYPO_021384, AHYPO_021423,
AHYPO_021427, AHYPO_021444, AHYPO_021481, AHYPO_021532, AHYPO_021660, AHYPO_021788, AHYPO_021911, AHYPO_022009, AHYPO_022166, AHYPO_022195, AHYPO_022227, AHYPO_022231, AHYPO_022279, AHYPO_022378, AHYPO_022442, AHYPO_022444, AHYPO_022478, AHYPO_022559, AHYPO_022611, AHYPO_022649, AHYPO_022735, AHYPO_022749, AHYPO_022839, AHYPO_022931, AHYPO_022976

Regulon: AHYPO_002480 targets
